AGORA2 Yersinia pseudotuberculosis IP 31758: Bile acid metabolism
Organism: Yersinia pseudotuberculosis IP 31758
3 reactions and 2 genes.

1. Glycodeoxycholate hydrolysis by bile salt hydrolase (EC 3.5.1.24), periplasmatic (GDCABSHepp)
   Glycodeoxycholic Acid + H2O => deoxycholic acid + Glycine + H+  (periplasm)

2. rxn03289 (HC01459OR)
   3alpha,7alpha,12alpha,24-Tetrahydroxy-5beta-cholestanoyl-CoA + NAD+ <=> 3alpha,7alpha,12alpha-trihydroxy-24-oxo-5beta-cholestan-26-oyl-CoA(4-) + H+ + NADH  (cytosol)
   Genes: YPSIP31758_RS02760 or YPSIP31758_RS08395

3. Taurodeoxycholate hydrolysis by bile salt hydrolase (EC 3.5.1.24), periplasmatic (TDCABSHepp)
   H2O + Taurodeoxycholic acid => deoxycholic acid + Taurine  (periplasm)

Genes: YPSIP31758_RS02760, YPSIP31758_RS08395